Beta-ketoadipate pathway in Crenobacter luteus

Class: Aromatic compound metabolism. Proteins placed by automatic annotation (unreviewed entries).

Sub-pathway: 5-oxo-4,5-dihydro-2-furylacetate from catechol
Step 1 of 3: catechol 1,2-dioxygenase (EC 1.13.11.1). Genes: AVW16_02275 (A0A161S4A2)
  catechol + O2 = cis,cis-muconate + 2 H(+) [RHEA:23852]
Step 3 of 3: muconolactone Delta-isomerase (EC 5.3.3.4). Genes: AVW16_02280 (A0A165ELU1)
  (S)-muconolactone = (4,5-dihydro-5-oxofuran-2-yl)-acetate [RHEA:12348]
